Pathway: Glycine, serine and threonine metabolism - Alkalihalophilus pseudofirmus
KEGG pathway bpf00260
Organism: Alkalihalophilus pseudofirmus (Prokaryotes > Bacteria > Bacilli > Alkalihalophilus)
Projected from a reference pathway through KEGG orthologs, so not all of it need apply to this organism.
Class: Metabolism > Amino acid metabolism

Threonine biosynthesis, aspartate => homoserine => threonine (module M00018, complete in this genome):
Step 1: L-Aspartate => 4-Phospho-L-aspartate. ATP + L-Aspartate <=> ADP + 4-Phospho-L-aspartate (R00480, EC 2.7.2.4). Catalysed by aspartate kinase: lysC (BpOF4_03135), yclM (BpOF4_14440), dapG (BpOF4_19665).
Step 2: 4-Phospho-L-aspartate => L-Aspartate 4-semialdehyde. L-Aspartate 4-semialdehyde + Orthophosphate + NADP+ <=> 4-Phospho-L-aspartate + NADPH + H+ (R02291, EC 1.2.1.11). Catalysed by aspartate-semialdehyde dehydrogenase: asd (BpOF4_19670).
Step 3: L-Aspartate 4-semialdehyde <=> L-Homoserine. L-Homoserine + NAD+ <=> L-Aspartate 4-semialdehyde + NADH + H+ (R01773, EC 1.1.1.3). Catalysed by homoserine dehydrogenase: hdhA (BpOF4_04890), hom (BpOF4_11785), hom (BpOF4_15865). Alternatively: L-Homoserine + NADP+ <=> L-Aspartate 4-semialdehyde + NADPH + H+ (R01775, EC 1.1.1.3). Catalysed by homoserine dehydrogenase: hdhA, hom.
Step 4: L-Homoserine => O-Phospho-L-homoserine. ATP + L-Homoserine <=> ADP + O-Phospho-L-homoserine (R01771, EC 2.7.1.39). Catalysed by homoserine kinase: thrB (BpOF4_04880).
Step 5: O-Phospho-L-homoserine => L-Threonine. O-Phospho-L-homoserine + H2O <=> L-Threonine + Orthophosphate (R01466, EC 4.2.3.1). Catalysed by threonine synthase: thrC (BpOF4_04885), BpOF4_14805.

Ectoine biosynthesis, aspartate => ectoine (module M00033, complete in this genome):
Step 1: L-Aspartate => 4-Phospho-L-aspartate. Reaction R00480 (lysC, yclM, dapG), as in step 1 of module M00018.
Step 2: 4-Phospho-L-aspartate => L-Aspartate 4-semialdehyde. Reaction R02291 (asd), as in step 2 of module M00018.
Step 3: L-Aspartate 4-semialdehyde => L-2,4-Diaminobutanoate. L-Glutamate + L-Aspartate 4-semialdehyde <=> 2-Oxoglutarate + L-2,4-Diaminobutanoate (R06977, EC 2.6.1.76). Catalysed by diaminobutyrate-2-oxoglutarate transaminase: ectB (BpOF4_10770).
Step 4: L-2,4-Diaminobutanoate => N(gamma)-Acetyldiaminobutyrate. L-2,4-Diaminobutanoate + Acetyl-CoA <=> N(gamma)-Acetyldiaminobutyrate + CoA (R06978, EC 2.3.1.178). Catalysed by L-2,4-diaminobutyric acid acetyltransferase: ectA (BpOF4_10775).
Step 5: N(gamma)-Acetyldiaminobutyrate => Ectoine. N(gamma)-Acetyldiaminobutyrate <=> H2O + Ectoine (R06979, EC 4.2.1.108). Catalysed by L-ectoine synthase: ectC (BpOF4_10765).

Glycine cleavage system (module M00621, complete in this genome):
Step 1: Glycine + Lipoylprotein <=> [Protein]-S8-aminomethyldihydrolipoyllysine + CO2 (R03425, EC 1.4.4.2). Catalysed by glycine cleavage system P protein (glycine dehydrogenase) subunit 1: gcvP1 (BpOF4_01670); glycine cleavage system P protein (glycine dehydrogenase) subunit 2: gcvP2 (BpOF4_01665).
Step 2: [Protein]-S8-aminomethyldihydrolipoyllysine + Tetrahydrofolate <=> Dihydrolipoylprotein + 5,10-Methylenetetrahydrofolate + Ammonia (R04125, EC 2.1.2.10). Catalysed by glycine cleavage system T protein (aminomethyltransferase): gcvT (BpOF4_01675).
Step 3: Dihydrolipoylprotein => Lipoylprotein. Dihydrolipoylprotein + NAD+ <=> Lipoylprotein + NADH + H+ (R03815, EC 1.8.1.4). Catalysed by dihydrolipoyl dehydrogenase: pdhD (BpOF4_01065), bfmBC (BpOF4_01425), pdhD2 (BpOF4_20079).
Step 4: From the substrate of step 2: Glycine + Tetrahydrofolate => Ammonia + 5,10-Methylenetetrahydrofolate. Glycine + Tetrahydrofolate + NAD+ <=> 5,10-Methylenetetrahydrofolate + Ammonia + CO2 + NADH + H+ (R01221, EC 1.4.1.27). Catalysed by glycine cleavage system P protein (glycine dehydrogenase) subunit 1: gcvP1; glycine cleavage system P protein (glycine dehydrogenase) subunit 2: gcvP2; dihydrolipoyl dehydrogenase: pdhD, bfmBC, pdhD2; glycine cleavage system T protein (aminomethyltransferase): gcvT; glycine cleavage system H protein: gcvH (BpOF4_05095).

Serine biosynthesis, glycerate-3P => serine (module M00020, partly present):
Step 1: 3-Phospho-D-glycerate <=> 3-Phosphonooxypyruvate. 3-Phospho-D-glycerate + NAD+ <=> 3-Phosphonooxypyruvate + NADH + H+ (R01513, EC 1.1.1.95). Catalysed by D-3-phosphoglycerate dehydrogenase / 2-oxoglutarate reductase: serA (BpOF4_15180).
Step 2: 3-Phosphonooxypyruvate <=> O-Phospho-L-serine. O-Phospho-L-serine + 2-Oxoglutarate <=> 3-Phosphonooxypyruvate + L-Glutamate (R04173, EC 2.6.1.52). Catalysed by phosphoserine aminotransferase: psa (BpOF4_11490).
Step 3: O-Phospho-L-serine => L-Serine. Reaction R00582. No gene is listed for this step.

Further reactions:
  Glycine <=> L-Serine. 5,10-Methylenetetrahydrofolate + Glycine + H2O <=> Tetrahydrofolate + L-Serine (R00945, EC 2.1.2.1). Catalysed by glycine hydroxymethyltransferase: glyA (BpOF4_06910).
  L-Serine => Pyruvate. L-Serine <=> Pyruvate + Ammonia (R00220, EC 4.3.1.17, 4.3.1.19). Catalysed by L-serine dehydratase: sdaA (BpOF4_00380), sdaB (BpOF4_00385); threonine dehydratase: ilvA (BpOF4_15730).
  L-2,4-Diaminobutanoate => 1,3-Diaminopropane. L-2,4-Diaminobutanoate <=> 1,3-Diaminopropane + CO2 (R07650, EC 4.1.1.86). Catalysed by L-2,4-diaminobutyrate decarboxylase: BpOF4_16305.
  Ectoine => 5-Hydroxyectoine. Ectoine + 2-Oxoglutarate + Oxygen <=> 5-Hydroxyectoine + Succinate + CO2 (R08050, EC 1.14.11.55). Catalysed by ectoine hydroxylase: ectD (BpOF4_12395).
  L-Threonine <=> Glycine. L-Threonine <=> Glycine + Acetaldehyde (R00751, EC 4.1.2.48). Catalysed by threonine aldolase: BpOF4_09615.
  Aminoacetone => Methylglyoxal. Aminoacetone + H2O + Oxygen <=> Methylglyoxal + Ammonia + Hydrogen peroxide (R02529, EC 1.4.3.4). Catalysed by monoamine oxidase: BpOF4_04265.
  Glycine <=> L-Allothreonine. L-Allothreonine <=> Glycine + Acetaldehyde (R06171, EC 4.1.2.48). Catalysed by threonine aldolase: BpOF4_09615.
  L-Threonine => 2-Oxobutanoate. L-Threonine <=> 2-Oxobutanoate + Ammonia (R00996, EC 4.3.1.19). Catalysed by threonine dehydratase: ilvA.
  L-Serine => Phosphatidylserine. CDP-diacylglycerol + L-Serine <=> CMP + Phosphatidylserine (R01800, EC 2.7.8.8). Catalysed by CDP-diacylglycerol---serine O-phosphatidyltransferase: pssA (BpOF4_13170).
  L-Serine => L-Tryptophan. L-Serine + Indoleglycerol phosphate <=> L-Tryptophan + D-Glyceraldehyde 3-phosphate + H2O (R02722, EC 4.2.1.20). Catalysed by tryptophan synthase alpha chain: trpA (BpOF4_15480); tryptophan synthase beta chain: trpB (BpOF4_15475).
  D-Glycerate <=> Hydroxypyruvate. D-Glycerate + NAD+ <=> Hydroxypyruvate + NADH + H+ (R01388, EC 1.1.1.81). Catalysed by glyoxylate/hydroxypyruvate reductase: BpOF4_16080.
  D-Glycerate <=> Hydroxypyruvate. D-Glycerate + NADP+ <=> Hydroxypyruvate + NADPH + H+ (R01392, EC 1.1.1.79, 1.1.1.81). Catalysed by glyoxylate/hydroxypyruvate reductase: BpOF4_16080.
  D-Glycerate => 2-Phospho-D-glycerate. D-Glycerate + ATP <=> 2-Phospho-D-glycerate + ADP (R08572, EC 2.7.1.165). Catalysed by glycerate 2-kinase: glxK (BpOF4_09340).
  2-Phospho-D-glycerate <=> 3-Phospho-D-glycerate (R01518, EC 5.4.2.11, 5.4.2.12). Catalysed by 2,3-bisphosphoglycerate-dependent phosphoglycerate mutase: gpm (BpOF4_03715), gpm (BpOF4_16205); 2,3-bisphosphoglycerate-independent phosphoglycerate mutase: pgm (BpOF4_05275).

Modules complete in this genome:
  Ectoine biosynthesis, aspartate => ectoine (M00033)
  Threonine biosynthesis, aspartate => homoserine => threonine (M00018)
  Glycine cleavage system (M00621)
